Transport in Parageobacillus thermoglucosidasius DSM 2542
Subsystem of EMBL GEMs Parageobacillus thermoglucosidasius DSM 2542, a genome-scale metabolic model of Parageobacillus thermoglucosidasius DSM 2542. It holds 96 reactions and 135 genes.
The model file names no subsystems; reactions are grouped by the subsystem or pathway that their identifiers have in BiGG, VMH, KEGG or MetaCyc, so a group may be only a fragment of its pathway.

reaction | equation | compartment | EC | gene rule | PMID
2HXMPt6: 2  hydroxymethyl phenol transport inout via proton symport | H+ [extracellular space] + 2 Hydroxymethyl phenol [extracellular space] <=> H+ [cytosol] + 2 Hydroxymethyl phenol [cytosol] | several | - | - | -
2PGLYCt6: 2 Phosphoglycolate transport inout via proton symport | H+ [extracellular space] + 2-Phosphoglycolate [extracellular space] <=> 2-Phosphoglycolate [cytosol] + H+ [cytosol] | several | - | - | -
ABTt_1: L arabinitol transport via passive diffusion | L Arabinitol [extracellular space] <=> L Arabinitol [cytosol] | several | - | - | -
ACGApts: N-Acetyl-D-glucosamine transport via PEP:Pyr PTS | Phosphoenolpyruvate [cytosol] + N-Acetyl-D-glucosamine [extracellular space] => N-Acetyl-D-glucosamine 6-phosphate [cytosol] + Pyruvate [cytosol] | several | - | ptsP and BCV53_RS08110 and nagE | -
ALAabc: L-alanine transport via ABC system | ATP [cytosol] + H2O [cytosol] + L-Alanine [extracellular space] => ADP [cytosol] + L-Alanine [cytosol] + H+ [cytosol] + Phosphate [cytosol] | several | - | BCV53_RS00300 and BCV53_RS00295 and BCV53_RS00290 and BCV53_RS00280 and BCV53_RS00285 | -
ARBabc: L-arabinose transport via ABC system | ATP [cytosol] + H2O [cytosol] + L-Arabinose [extracellular space] => ADP [cytosol] + L-Arabinose [cytosol] + H+ [cytosol] + Phosphate [cytosol] | several | 3.6.3.17 | BCV53_RS11500 and BCV53_RS11495 and BCV53_RS11490 | -
ARBt2r: L-arabinose transport via proton symport | L-Arabinose [extracellular space] + H+ [extracellular space] <=> L-Arabinose [cytosol] + H+ [cytosol] | several | - | BCV53_RS07875 | -
ARBTpts: Arbutin transport via PEPPyr PTS | Phosphoenolpyruvate [cytosol] + Arbutin [extracellular space] => Arbutin 6-phosphate [cytosol] + Pyruvate [cytosol] | several | - | - | -
BALAt2r: Beta Alanine transport in via proton symport | Beta-Alanine [extracellular space] + H+ [extracellular space] => Beta-Alanine [cytosol] + H+ [cytosol] | several | - | BCV53_RS10675 | -
BTDt_RR: R R  butanediol transport | R R 2 3 Butanediol [cytosol] <=> R R 2 3 Butanediol [extracellular space] | several | - | - | -
BUTSabc: Butanesulfonate transport via ABC system | ATP [cytosol] + H2O [cytosol] + Butanesulfonate [extracellular space] => ADP [cytosol] + H+ [cytosol] + Phosphate [cytosol] + Butanesulfonate [cytosol] | several | - | BCV53_RS17935 and BCV53_RS17930 and BCV53_RS17925 | -
CA2abc1: Calcium efflux  via ABC system | ATP [cytosol] + Calcium [cytosol] + H2O [cytosol] => ADP [cytosol] + H+ [cytosol] + Phosphate [cytosol] + Calcium [extracellular space] | several | 3.6.3, 3.6.3.8 | BCV53_RS08815 | -
CAt4: Calcium transport inout via proton antiporter | Calcium [cytosol] + H+ [extracellular space] <=> H+ [cytosol] + Calcium [extracellular space] | several | - | cax | -
CD2abc1: Cadmium transport out via ABC system | ATP [cytosol] + Cadmium [cytosol] + H2O [cytosol] => ADP [cytosol] + H+ [cytosol] + Phosphate [cytosol] + Cadmium [extracellular space] | several | 3.6.3.46 | BCV53_RS13785 | -
CD2t4: Cadminum transport out via antiport | Cadmium [cytosol] + H+ [extracellular space] + Potassium [extracellular space] => H+ [cytosol] + Potassium [cytosol] + Cadmium [extracellular space] | several | - | BCV53_RS13270 | -
CELLBpts_1: Cellobiose transport via PEP:Pyr PTS | Phosphoenolpyruvate [cytosol] + Cellobiose [extracellular space] => Pyruvate [periplasm] + 6pgg c [cytosol] | several | - | BCV53_RS15150 | -
COabc: Cobalt transport via ABC system | ATP [cytosol] + H2O [cytosol] + Co2+ [extracellular space] => ADP [cytosol] + Co2+ [cytosol] + H+ [cytosol] + Phosphate [cytosol] | several | - | (BCV53_RS06590 and BCV53_RS06585) or (BCV53_RS02270 and WP_003247628.1 and BCV53_RS02265) or (BCV53_RS11890 and cbiQ and BCV53_RS11880) | -
CSNt2: Cytosine transport in via proton symport | Cytosine [extracellular space] + H+ [extracellular space] => Cytosine [cytosol] + H+ [cytosol] | several | - | BCV53_RS11315 | -
Cut1: Copper export via ATPase | ATP [cytosol] + Cu2+ [cytosol] + H2O [cytosol] => ADP [cytosol] + H+ [cytosol] + Phosphate [cytosol] + Cu2+ [extracellular space] | several | 3.6.3.4 | BCV53_RS13585 | -
DEXTRINt2: Dextrin transport in via proton symport | H+ [extracellular space] + Dextrin [extracellular space] => H+ [cytosol] + Dextrin [cytosol] | several | - | - | -
DIPEPabc15: Dipeptide transport via ABC system  cgly | ATP [cytosol] + H2O [cytosol] + Cys-Gly [extracellular space] => ADP [cytosol] + Cys-Gly [cytosol] + H+ [cytosol] + Phosphate [cytosol] | several | - | BCV53_RS11385 and BCV53_RS11375 and BCV53_RS07380 and BCV53_RS11395 | -
ETHAt6: Ethanolamine transport inout via proton symport | Ethanolamine [extracellular space] + H+ [extracellular space] => Ethanolamine [cytosol] + H+ [cytosol] | several | - | eat | -
ETHSabc: Ethanesulfonate transport via ABC system | ATP [cytosol] + H2O [cytosol] + Ethanesulfonate [extracellular space] => ADP [cytosol] + H+ [cytosol] + Phosphate [cytosol] + Ethanesulfonate [cytosol] | several | - | BCV53_RS17935 and BCV53_RS17930 and BCV53_RS17925 | -
FE2abc: Iron (II) transport via ABC system | ATP [cytosol] + H2O [cytosol] + Fe2+ [extracellular space] => ADP [cytosol] + Fe2+ [cytosol] + H+ [cytosol] + Phosphate [cytosol] | several | - | obgE or BCV53_RS14680 or feoB or (BCV53_RS14680 and BCV53_RS14675) or (BCV53_RS02010 and BCV53_RS02005 and BCV53_RS02000) | -
FEDCabc: Iron  III  dicitrate transport via ABC system | ATP [cytosol] + H2O [cytosol] + 2 Citrate [extracellular space] + Fe3+ [extracellular space] => ADP [cytosol] + 2 Citrate [cytosol] + Fe3+ [cytosol] + H+ [cytosol] + Phosphate [cytosol] | several | - | BCV53_RS14750 and BCV53_RS14745 and BCV53_RS14740 | -
FORt2: Formate transport in via proton symport | Formate [extracellular space] + H+ [extracellular space] => Formate [cytosol] + H+ [cytosol] | several | - | BCV53_RS05910 | -
FRUpts: D-fructose transport via PEP:Pyr PTS | Phosphoenolpyruvate [cytosol] + D-Fructose [extracellular space] => D-Fructose 1-phosphate [cytosol] + Pyruvate [cytosol] | several | - | BCV53_RS11730 or (BCV53_RS11730 and ptsP and BCV53_RS08110) | -
FUMt2r: Fumarate reversible transport via symport | Fumarate [extracellular space] + H+ [extracellular space] <=> Fumarate [cytosol] + H+ [cytosol] | several | - | BCV53_RS06305 | -
GALt2: D galactose transport in via proton symport | D-Galactose [extracellular space] + H+ [extracellular space] => D-Galactose [cytosol] + H+ [cytosol] | several | - | BCV53_RS07875 | -
GALTpts: Galactitol transport via PEP:Pyr PTS | Phosphoenolpyruvate [cytosol] + Galactitol [extracellular space] => Galactitol 1-phosphate [cytosol] + Pyruvate [cytosol] | several | - | BCV53_RS10240 and BCV53_RS10235 and BCV53_RS10245 | -
GLCNt2ir: D gluconate transport via proton symport | H+ [extracellular space] + D Gluconate [extracellular space] => H+ [cytosol] + D Gluconate [cytosol] | several | - | - | -
GLCNt2r: D-gluconate transport via proton symport, reversible | D-Gluconate [extracellular space] + H+ [extracellular space] <=> D-Gluconate [cytosol] + H+ [cytosol] | several | - | BCV53_RS03265 | -
GLCpts: D-glucose transport via PEP:Pyr PTS | Phosphoenolpyruvate [cytosol] + D-Glucose [extracellular space] => D-Glucose 6-phosphate [cytosol] + Pyruvate [cytosol] | several | - | ptsP and BCV53_RS08110 and ptsG | -
GLNabc: L-glutamine transport via ABC system | ATP [cytosol] + H2O [cytosol] + L-Glutamine [extracellular space] => ADP [cytosol] + L-Glutamine [cytosol] + H+ [cytosol] + Phosphate [cytosol] | several | 3.6.3.21 | (BCV53_RS06635 and BCV53_RS06625 and BCV53_RS06630) or (BCV53_RS11130 and BCV53_RS11115 and BCV53_RS11125 and BCV53_RS11120) | -
GLUt2r: L glutamate transport via proton symport  reversible | L-Glutamate [extracellular space] + H+ [extracellular space] <=> L-Glutamate [cytosol] + H+ [cytosol] | several | - | BCV53_RS17195 | -
GLUt4: Na+/glutamate symport | L-Glutamate [extracellular space] + Sodium [extracellular space] => L-Glutamate [cytosol] + Sodium [cytosol] | several | - | BCV53_RS17195 | -
GLYBt2r: Glycine betaine transport via proton symport, reversible | Glycine betaine [extracellular space] + H+ [extracellular space] <=> Glycine betaine [cytosol] + H+ [cytosol] | several | - | BCV53_RS09650 | -
GLYC3Pabc: Sn-Glycerol 3-phosphate transport via ABC system | ATP [cytosol] + H2O [cytosol] + Glycerol 3-phosphate [extracellular space] => ADP [cytosol] + Glycerol 3-phosphate [cytosol] + H+ [cytosol] + Phosphate [cytosol] | several | 3.6.3.20 | (BCV53_RS10500 and BCV53_RS10495 and BCV53_RS10490) or (BCV53_RS06655 and BCV53_RS07030 and BCV53_RS07025 and BCV53_RS07020) | -
HDCAt2pp: Hexadecanoate transport via proton symport | H+ [periplasm] + Hexadecanoate (n-C16:0) [periplasm] => H+ [cytosol] + Hexadecanoate (n-C16:0) [cytosol] | several | - | BCV53_RS05620 | -
HEXSabc: Hexanesulfonate transport via ABC system | ATP [cytosol] + H2O [cytosol] + Hexanesulfonate [extracellular space] => ADP [cytosol] + H+ [cytosol] + Phosphate [cytosol] + Hexanesulfonate [cytosol] | several | - | BCV53_RS17935 and BCV53_RS17930 and BCV53_RS17925 | -
HGt: Mercury transport | Hg2+ [extracellular space] <=> Hg2+ [cytosol] | several | - | copZ | -
HQNt6: Hydroquinone transport inout via proton symport | H+ [extracellular space] + Hydroquinone [extracellular space] <=> H+ [cytosol] + Hydroquinone [cytosol] | several | - | - | -
ILEabc: L-isoleucine transport via ABC system | ATP [cytosol] + H2O [cytosol] + L-Isoleucine [extracellular space] => ADP [cytosol] + H+ [cytosol] + L-Isoleucine [cytosol] + Phosphate [cytosol] | several | - | BCV53_RS00300 and BCV53_RS00295 and BCV53_RS00290 and BCV53_RS00280 and BCV53_RS00285 | -
ILEt2r: L isoleucine reversible transport via proton symport | H+ [extracellular space] + L-Isoleucine [extracellular space] <=> H+ [cytosol] + L-Isoleucine [cytosol] | several | - | brnQ | -
INSTabc: Inositol transport in via ABC transport | ATP [cytosol] + H2O [cytosol] + Myo-Inositol [extracellular space] => ADP [cytosol] + H+ [cytosol] + Myo-Inositol [cytosol] + Phosphate [cytosol] | several | - | BCV53_RS13325 and BCV53_RS13330 and BCV53_RS13320 and BCV53_RS13335 | -
INSTt2: Inositol transport in via proton symport | H+ [extracellular space] + Myo-Inositol [extracellular space] <=> H+ [cytosol] + Myo-Inositol [cytosol] | several | - | BCV53_RS05135 | -
ISTNTabc: Isethionate transport via ABC system | ATP [cytosol] + H2O [cytosol] + Isethionate [extracellular space] => ADP [cytosol] + H+ [cytosol] + Phosphate [cytosol] + Isethionate [cytosol] | several | - | BCV53_RS17935 and BCV53_RS17930 and BCV53_RS17925 | -
Kt1: Potassium transport via uniport (facilitated diffusion) | Potassium [extracellular space] => Potassium [cytosol] | several | - | BCV53_RS00050 | -
LCYSTabc: Cysteate transport via ABC system | ATP [cytosol] + H2O [cytosol] + L-Cysteate [extracellular space] => ADP [cytosol] + H+ [cytosol] + Phosphate [cytosol] + L-Cysteate [cytosol] | several | - | BCV53_RS17935 and BCV53_RS17930 and BCV53_RS17925 | -
LEUabc: L-leucine transport via ABC system | ATP [cytosol] + H2O [cytosol] + L-Leucine [extracellular space] => ADP [cytosol] + H+ [cytosol] + L-Leucine [cytosol] + Phosphate [cytosol] | several | - | BCV53_RS00300 and BCV53_RS00295 and BCV53_RS00290 and BCV53_RS00280 and BCV53_RS00285 | -
LEUt2r: L leucine reversible transport via proton symport | H+ [extracellular space] + L-Leucine [extracellular space] <=> H+ [cytosol] + L-Leucine [cytosol] | several | - | brnQ | -
LYSt3r: L lysine transport out via proton antiport reversible | L-Lysine [cytosol] + H+ [extracellular space] => H+ [cytosol] + L-Lysine [extracellular space] | several | - | BCV53_RS18815 | -
MALt2r: L malate reversible transport via proton symport | H+ [extracellular space] + L-Malate [extracellular space] <=> H+ [cytosol] + L-Malate [cytosol] | several | - | BCV53_RS06305 | -
MALTabc: Maltose transport via ABC system | ATP [cytosol] + H2O [cytosol] + Maltose [extracellular space] => ADP [cytosol] + H+ [cytosol] + Maltose [cytosol] + Phosphate [cytosol] | several | 3.6.3.19 | (BCV53_RS11550 and BCV53_RS11545 and WP_042385652.1) or (BCV53_RS06655 and BCV53_RS07030 and BCV53_RS07025 and BCV53_RS07020) | -
MALTHPabc | ATP [cytosol] + H2O [cytosol] + Maltoheptaose [extracellular space] => ADP [cytosol] + H+ [cytosol] + Maltoheptaose [cytosol] + Phosphate [cytosol] | several | - | - | -
MALTpts: Maltose transport via PEP:Pyr PTS | Phosphoenolpyruvate [cytosol] + Maltose [extracellular space] => Maltose 6'-phosphate [cytosol] + Pyruvate [cytosol] | several | - | ptsP and BCV53_RS08110 and BCV53_RS05260 | -
MANpts: D-mannose transport via PEP:Pyr PTS | Phosphoenolpyruvate [cytosol] + D-Mannose [extracellular space] => D-Mannose 6-phosphate [cytosol] + Pyruvate [cytosol] | several | - | BCV53_RS18845 and ptsP and BCV53_RS08110 | -
MANTTRabc: Mannotetraose transport via ABC transporter | ATP [cytosol] + H2O [cytosol] + Mannotetraose [extracellular space] => ADP [cytosol] + H+ [cytosol] + Phosphate [cytosol] + Mannotetraose [cytosol] | several | - | - | -
METabc: L-methionine transport via ABC system | ATP [cytosol] + H2O [cytosol] + L-Methionine [extracellular space] => ADP [cytosol] + H+ [cytosol] + L-Methionine [cytosol] + Phosphate [cytosol] | several | - | (BCV53_RS01710 and BCV53_RS14555 and BCV53_RS05065) or (BCV53_RS00375 and BCV53_RS00365 and BCV53_RS00370) | -
METSabc: L methionine S oxide transport via ABC system | ATP [cytosol] + H2O [cytosol] + L Methionine S oxide [extracellular space] => ADP [cytosol] + H+ [cytosol] + Phosphate [cytosol] + L Methionine S oxide [cytosol] | several | - | BCV53_RS00375 and BCV53_RS00365 and BCV53_RS00370 | -
MG2abc: Magnesium transport via ABC system | ATP [cytosol] + H2O [cytosol] + Magnesium [extracellular space] => ADP [cytosol] + H+ [cytosol] + Magnesium [cytosol] + Phosphate [cytosol] | several | 3.6.3.2 | BCV53_RS14085 | -
MGt5: Magnesium transport in/out via permease (no H+) | Magnesium [extracellular space] => Magnesium [cytosol] | several | - | corA or WP_013400691.1 | -
MNabc: Manganese transport via ABC system | ATP [cytosol] + H2O [cytosol] + Mn2+ [extracellular space] => ADP [cytosol] + H+ [cytosol] + Mn2+ [cytosol] + Phosphate [cytosol] | several | 3.6.3.35 | BCV53_RS18690 or (BCV53_RS16865 and BCV53_RS16870) | -
MNLpts: Mannitol transport via PEP:Pyr PTS | Phosphoenolpyruvate [cytosol] + D-Mannitol [extracellular space] => D-Mannitol 1-phosphate [cytosol] + Pyruvate [cytosol] | several | - | ptsP and BCV53_RS08110 and BCV53_RS11165 | -
MOBDabc: Molybdate transport via ABC system | ATP [cytosol] + H2O [cytosol] + Molybdate [extracellular space] => ADP [cytosol] + H+ [cytosol] + Molybdate [cytosol] + Phosphate [cytosol] | several | 3.6.3.29 | BCV53_RS13235 and modB and modA | -
MSO3abc: Methanesulfonate transport via ABC system | ATP [cytosol] + H2O [cytosol] + Methanesulfonate [extracellular space] => ADP [cytosol] + H+ [cytosol] + Methanesulfonate [cytosol] + Phosphate [cytosol] | several | - | BCV53_RS17935 and BCV53_RS17930 and BCV53_RS17925 | -
NH4tpp_1: Ammonia ireversible transport (periplasm) | H+ [periplasm] + Ammonium [periplasm] => H+ [cytosol] + Ammonium [cytosol] | several | - | BCV53_RS14770 | -
NIabc: Nickel transport via ABC system | ATP [cytosol] + H2O [cytosol] + Nickel [extracellular space] => ADP [cytosol] + H+ [cytosol] + Nickel [cytosol] + Phosphate [cytosol] | several | 3.6.3.24 | - | -
ORNt2: Ornithine transport in via proton symport | H+ [extracellular space] + L Ornithine [extracellular space] => H+ [cytosol] + L Ornithine [cytosol] | several | - | BCV53_RS13510 | -
PDIMAT: Pdima translocase | Phthiocerol dimycocerosate A (Mtb) [cytosol] => Phthiocerol dimycocerosate A (Mtb) [extracellular space] | several | - | - | -
PIt7: Phosphate transport in/out via three Na+ symporter | 3 Sodium [extracellular space] + Phosphate [extracellular space] => 3 Sodium [cytosol] + Phosphate [cytosol] | several | - | BCV53_RS17010 | -
RIBFLVt2: Riboflavin transport in via proton symport | H+ [extracellular space] + Riboflavin [extracellular space] => H+ [cytosol] + Riboflavin [cytosol] | several | - | BCV53_RS12220 | -
SO4t2: Sulfate transport in via proton symport | H+ [extracellular space] + Sulfate [extracellular space] => H+ [cytosol] + Sulfate [cytosol] | several | - | BCV53_RS03470 | -
SPMDabc: Spermidine transport via ABC system | ATP [cytosol] + H2O [cytosol] + Spermidine [extracellular space] => ADP [cytosol] + H+ [cytosol] + Phosphate [cytosol] + Spermidine [cytosol] | several | 3.6.3.31 | BCV53_RS05240 and BCV53_RS05235 and BCV53_RS05230 and BCV53_RS05245 | -
St: Sulfur diffusion | Sulfur [extracellular space] <=> Sulfur [cytosol] | several | - | none (spontaneous) | -
SUCpts: Sucrose transport via PEP:Pyr PTS | Phosphoenolpyruvate [cytosol] + Sucrose [extracellular space] => Pyruvate [cytosol] + Sucrose 6-phosphate [cytosol] | several | - | (ptsP and BCV53_RS08110 and BCV53_RS11085) or (ptsP and BCV53_RS08110 and BCV53_RS03425) | -
SULAabc: Sulfoacetate transport via ABC system | ATP [cytosol] + H2O [cytosol] + Sulfoacetate [extracellular space] => ADP [cytosol] + H+ [cytosol] + Phosphate [cytosol] + Sulfoacetate [cytosol] | several | - | BCV53_RS17935 and BCV53_RS17930 and BCV53_RS17925 | -
TARTRt7: Tartrate/succinate antiporter | Succinate [cytosol] + L-tartrate [extracellular space] <=> L-tartrate [cytosol] + Succinate [extracellular space] | several | - | BCV53_RS14540 | -
TAURabc: Taurine transport via ABC system | ATP [cytosol] + H2O [cytosol] + Taurine [extracellular space] => ADP [cytosol] + H+ [cytosol] + Phosphate [cytosol] + Taurine [cytosol] | several | 3.6.3.36 | (BCV53_RS17935 and BCV53_RS17930 and BCV53_RS17925) or (BCV53_RS10530 and BCV53_RS10520 and BCV53_RS10525) | -
THRt2r: L threonine reversible transport via proton symport | H+ [extracellular space] + L-Threonine [extracellular space] <=> H+ [cytosol] + L-Threonine [cytosol] | several | - | BCV53_RS07790 | -
TREpts: Trehalose transport via PEP:Pyr PTS | Phosphoenolpyruvate [cytosol] + Trehalose [extracellular space] => Pyruvate [cytosol] + Alpha,alpha'-Trehalose 6-phosphate [cytosol] | several | 2.7.1.69 | treP and ptsP and BCV53_RS08110 | -
TRPt2r: L tryptophan reversible transport via proton symport | H+ [extracellular space] + L-Tryptophan [extracellular space] <=> H+ [cytosol] + L-Tryptophan [cytosol] | several | - | BCV53_RS06750 | -
URAt2: Uracil transport in via proton symport | H+ [extracellular space] + Uracil [extracellular space] => H+ [cytosol] + Uracil [cytosol] | several | - | BCV53_RS10065 or BCV53_RS08725 | -
URATEt_1: Urate permease | H+ [extracellular space] + Urate [extracellular space] <=> H+ [cytosol] + Urate [cytosol] | several | - | BCV53_RS14150 | -
VALabc: L-valine transport via ABC system | ATP [cytosol] + H2O [cytosol] + L-Valine [extracellular space] => ADP [cytosol] + H+ [cytosol] + Phosphate [cytosol] + L-Valine [cytosol] | several | - | BCV53_RS00300 and BCV53_RS00295 and BCV53_RS00290 and BCV53_RS00280 and BCV53_RS00285 | -
VALt2r: L valine reversible transport via proton symport | H+ [extracellular space] + L-Valine [extracellular space] <=> H+ [cytosol] + L-Valine [cytosol] | several | - | brnQ | -
XANt2: Xanthine transport in via proton symport | H+ [extracellular space] + Xanthine [extracellular space] => H+ [cytosol] + Xanthine [cytosol] | several | - | BCV53_RS14150 or BCV53_RS00040 | -
XYLabc: D-xylose transport via ABC system | ATP [cytosol] + H2O [cytosol] + D-Xylose [extracellular space] => ADP [cytosol] + H+ [cytosol] + Phosphate [cytosol] + D-Xylose [cytosol] | several | - | (BCV53_RS09425 and BCV53_RS01755 and BCV53_RS07905) or (mmsB and mmsA and chvE) | -
XYLt2: D-xylose transport in via proton symport | H+ [extracellular space] + D-Xylose [extracellular space] => H+ [cytosol] + D-Xylose [cytosol] | several | - | BCV53_RS07875 | -
NO2t2r: Nitrite transport in via proton symport, reversible | H+ [extracellular space] + Nitrite [extracellular space] <=> H+ [cytosol] + Nitrite [cytosol] | several | - | BCV53_RS10950 | -
NO2t3: Nitrite transport out via proton antiport | Nitrite [cytosol] + H+ [extracellular space] => H+ [cytosol] + Nitrite [extracellular space] | several | - | BCV53_RS10950 or BCV53_RS07200 | -
NO3t7: Nitrate transport in via nitrite antiport | Nitrite [cytosol] + Nitrate [extracellular space] => Nitrate [cytosol] + Nitrite [extracellular space] | several | - | BCV53_RS07200 | -
RIBabc: D-ribose transport via ABC system | ATP [cytosol] + H2O [cytosol] + D-Ribose [extracellular space] => ADP [cytosol] + H+ [cytosol] + Phosphate [cytosol] + D-Ribose [cytosol] | several | 3.6.3.17 | rbsD and rbsC and rbsB and BCV53_RS01810 | -
RIBabc1: D ribose transport out via ABC system | ATP [cytosol] + H2O [cytosol] + D-Ribose [cytosol] => ADP [cytosol] + H+ [cytosol] + Phosphate [cytosol] + D-Ribose [extracellular space] | several | - | rbsD and rbsC and rbsB and BCV53_RS01810 | -
ZN2t4: Zinc transport out via antiport | Zinc [cytosol] + H+ [extracellular space] + Potassium [extracellular space] => H+ [cytosol] + Potassium [cytosol] + Zinc [extracellular space] | several | - | BCV53_RS13270 | -
ZNabc: Zinc transport via ABC system | ATP [cytosol] + H2O [cytosol] + Zinc [extracellular space] => ADP [cytosol] + H+ [cytosol] + Phosphate [cytosol] + Zinc [cytosol] | several | 3.6.3.5 | BCV53_RS18690 or (BCV53_RS16865 and BCV53_RS16870) | -

Genes: ptsP, BCV53_RS08110, nagE, BCV53_RS00300, BCV53_RS00295, BCV53_RS00290, BCV53_RS00280, BCV53_RS00285, BCV53_RS11500, BCV53_RS11495, BCV53_RS11490, BCV53_RS07875, BCV53_RS10675, BCV53_RS17935, BCV53_RS17930, BCV53_RS17925, BCV53_RS08815, cax, BCV53_RS13785, BCV53_RS13270, BCV53_RS15150, BCV53_RS06590, BCV53_RS06585, BCV53_RS02270, WP_003247628.1, BCV53_RS02265, BCV53_RS11890, cbiQ, BCV53_RS11880, BCV53_RS11315, BCV53_RS13585, BCV53_RS11385, BCV53_RS11375, BCV53_RS07380, BCV53_RS11395, eat, obgE, BCV53_RS14680, feoB, BCV53_RS14675, BCV53_RS02010, BCV53_RS02005, BCV53_RS02000, BCV53_RS14750, BCV53_RS14745, BCV53_RS14740, BCV53_RS05910, BCV53_RS11730, BCV53_RS06305, BCV53_RS10240, BCV53_RS10235, BCV53_RS10245, BCV53_RS03265, ptsG, BCV53_RS06635, BCV53_RS06625, BCV53_RS06630, BCV53_RS11130, BCV53_RS11115, BCV53_RS11125, BCV53_RS11120, BCV53_RS17195, BCV53_RS09650, BCV53_RS10500, BCV53_RS10495, BCV53_RS10490, BCV53_RS06655, BCV53_RS07030, BCV53_RS07025, BCV53_RS07020, BCV53_RS05620, copZ, brnQ, BCV53_RS13325, BCV53_RS13330, BCV53_RS13320, BCV53_RS13335, BCV53_RS05135, BCV53_RS00050, BCV53_RS18815, BCV53_RS11550, BCV53_RS11545, WP_042385652.1, BCV53_RS05260, BCV53_RS18845, BCV53_RS01710, BCV53_RS14555, BCV53_RS05065, BCV53_RS00375, BCV53_RS00365, BCV53_RS00370, BCV53_RS14085, corA, WP_013400691.1, BCV53_RS18690, BCV53_RS16865, BCV53_RS16870, BCV53_RS11165, BCV53_RS13235, modB, modA, BCV53_RS14770, BCV53_RS10950, BCV53_RS07200, BCV53_RS13510, BCV53_RS17010, rbsD, rbsC, rbsB, BCV53_RS01810, BCV53_RS12220, BCV53_RS03470, BCV53_RS05240, BCV53_RS05235, BCV53_RS05230, BCV53_RS05245, BCV53_RS11085, BCV53_RS03425, BCV53_RS14540, BCV53_RS10530, BCV53_RS10520, BCV53_RS10525, BCV53_RS07790, treP, BCV53_RS06750, BCV53_RS10065, BCV53_RS08725, BCV53_RS14150, BCV53_RS00040, BCV53_RS09425, BCV53_RS01755, BCV53_RS07905, mmsB, mmsA, chvE